L-proline biosynthesis in Brucella tritici

Class: Amino-acid biosynthesis. Proteins placed by automatic annotation (unreviewed entries).

Sub-pathway: L-glutamate 5-semialdehyde from L-glutamate
Step 1 of 2: glutamate 5-kinase (EC 2.7.2.11). Genes: proB (F9K91_09190, A0A833CM87)
  L-glutamate + ATP = L-glutamyl 5-phosphate + ADP [RHEA:14877]
Step 2 of 2: glutamate-5-semialdehyde dehydrogenase (EC 1.2.1.41). Genes: proA (F9K91_09185, A0A833FQC7)
  L-glutamate 5-semialdehyde + phosphate + NADP(+) = L-glutamyl 5-phosphate + NADPH + H(+) [RHEA:19541]

Sub-pathway: L-proline from L-glutamate 5-semialdehyde
Step 1 of 1: pyrroline-5-carboxylate reductase (EC 1.5.1.2). Genes: proC (F9K91_20560, A0A833CID2)
  L-proline + NAD(+) = (S)-1-pyrroline-5-carboxylate + NADH + 2 H(+) [RHEA:14105]
  L-proline + NADP(+) = (S)-1-pyrroline-5-carboxylate + NADPH + 2 H(+) [RHEA:14109]
